L-alanine degradation via dehydrogenase pathway in Aquiluna borgnonia

Class: Amino-acid degradation. Proteins placed by automatic annotation (unreviewed entries).

Sub-pathway: NH(3) and pyruvate from L-alanine
Step 1 of 1: alanine dehydrogenase (EC 1.4.1.1). Genes: ald (HRU87_02740, A0A7D4TIU4)
  L-alanine + NAD(+) + H2O = pyruvate + NH4(+) + NADH + H(+) [RHEA:18405]
